Ethanolamine degradation in Mycolicibacterium tokaiense

Class: Amine and polyamine degradation. Proteins placed by automatic annotation (unreviewed entries).

Member: ethanolamine ammonia-lyase (EC 4.3.1.7). Genes: eutB (NCTC10821_04958, A0A378TLG8), eutC (NCTC10821_04959, A0A378TNN2)
  ethanolamine = acetaldehyde + NH4(+) [RHEA:15313]
